One subsystem of EMBL GEMs Desulfoluna spongiiphila AA1, a genome-scale metabolic model of Desulfoluna spongiiphila AA1: 23 reactions and 28 genes.
The model file names no subsystems; reactions are grouped by the subsystem or pathway that their identifiers have in BiGG, VMH, KEGG or MetaCyc, so a group may be only a fragment of its pathway.

1. Phosphoribosylaminoimidazole carboxylase (mutase rxn), EC 5.4.99.18
   5-amino-1-(5-phospho-D-ribosyl)imidazole-4-carboxylate <=> 5-phosphoribosyl-5-carboxyaminoimidazole  (cytosol)
   Genes: WP_092215536.1

2. Aspartate carbamoyltransferase, EC 2.1.3.2
   L-Aspartate + Carbamoyl phosphate => N-Carbamoyl-L-aspartate + H+ + Phosphate  (cytosol)
   Genes: WP_092215307.1

3. Dihydroorotase, EC 3.5.2.3
   (S)-Dihydroorotate + H2O <=> N-Carbamoyl-L-aspartate + H+  (cytosol)
   Genes: WP_092210390.1 or WP_092210698.1 or WP_092215309.1

4. CTP synthase (glutamine), EC 6.3.4.2
   ATP + L-Glutamine + H2O + UTP => ADP + CTP + L-Glutamate + 2 H+ + Phosphate  (cytosol)
   Genes: WP_092209966.1 or WP_092212268.1

5. Dihydroorotic acid (menaquinone-8)
   (S)-Dihydroorotate + Menaquinone 8 => Menaquinol 8 + Orotate  (cytosol)
   Genes: WP_092207358.1 and WP_092215549.1

6. Orotate phosphoribosyltransferase, EC 2.4.2.10
   Orotidine 5'-phosphate + Diphosphate <=> Orotate + 5-Phospho-alpha-D-ribose 1-diphosphate  (cytosol)
   Genes: WP_092213480.1

7. Glutamine phosphoribosyldiphosphate amidotransferase, EC 2.4.2.14
   L-Glutamine + H2O + 5-Phospho-alpha-D-ribose 1-diphosphate => L-Glutamate + Diphosphate + 5-Phospho-beta-D-ribosylamine  (cytosol)
   Genes: WP_092207664.1

8. Phosphoribosylglycinamide synthase, EC 6.3.4.13
   ATP + Glycine + 5-Phospho-beta-D-ribosylamine <=> ADP + N1-(5-Phospho-D-ribosyl)glycinamide + H+ + Phosphate  (cytosol)
   Genes: WP_092208111.1

9. Phosphoribosylglycinamide formyltransferase, EC 2.1.2.2
   10-Formyltetrahydrofolate + N1-(5-Phospho-D-ribosyl)glycinamide <=> N2-Formyl-N1-(5-phospho-D-ribosyl)glycinamide + H+ + 5,6,7,8-Tetrahydrofolate  (cytosol)
   Genes: WP_092214087.1 or WP_092215823.1

10. Phosphoribosylformylglycinamidine synthase, EC 6.3.5.3
   ATP + N2-Formyl-N1-(5-phospho-D-ribosyl)glycinamide + L-Glutamine + H2O => ADP + 2-(Formamido)-N1-(5-phospho-D-ribosyl)acetamidine + L-Glutamate + H+ + Phosphate  (cytosol)
   Genes: WP_092207663.1

11. Phosphoribosylaminoimidazole synthase, EC 6.3.3.1
   ATP + 2-(Formamido)-N1-(5-phospho-D-ribosyl)acetamidine => ADP + 5-amino-1-(5-phospho-D-ribosyl)imidazole + 2 H+ + Phosphate  (cytosol)
   Genes: WP_092207665.1 or WP_092213874.1

12. Phosphoribosylaminoimidazole carboxylase, EC 6.3.4.18
   5-amino-1-(5-phospho-D-ribosyl)imidazole + ATP + Bicarbonate => 5-phosphoribosyl-5-carboxyaminoimidazole + ADP + H+ + Phosphate  (cytosol)
   Genes: WP_092215536.1

13. Phosphoribosylaminoimidazolecarboxamide formyltransferase, EC 2.1.2.3
   10-Formyltetrahydrofolate + 5-Amino-1-(5-Phospho-D-ribosyl)imidazole-4-carboxamide <=> 5-Formamido-1-(5-phospho-D-ribosyl)imidazole-4-carboxamide + 5,6,7,8-Tetrahydrofolate  (cytosol)
   Genes: WP_092210740.1

14. IMP cyclohydrolase, EC 3.5.4.10
   H2O + IMP <=> 5-Formamido-1-(5-phospho-D-ribosyl)imidazole-4-carboxamide  (cytosol)
   Genes: WP_092210740.1

15. Orotidine-5'-phosphate decarboxylase, EC 4.1.1.23
   H+ + Orotidine 5'-phosphate => CO2 + UMP  (cytosol)
   Genes: WP_092209642.1

16. Phosphoribosylaminoimidazolesuccinocarboxamide synthase, EC 6.3.2.6
   5-amino-1-(5-phospho-D-ribosyl)imidazole-4-carboxylate + L-Aspartate + ATP => (S)-2-[5-Amino-1-(5-phospho-D-ribosyl)imidazole-4-carboxamido]succinate + ADP + H+ + Phosphate  (cytosol)
   Genes: WP_092211038.1

17. Adenylosuccinate lyase, EC 4.3.2.2
   (S)-2-[5-Amino-1-(5-phospho-D-ribosyl)imidazole-4-carboxamido]succinate <=> 5-Amino-1-(5-Phospho-D-ribosyl)imidazole-4-carboxamide + Fumarate  (cytosol)
   Genes: WP_092212383.1

18. Adenylsuccinate lyase, EC 4.3.2.2
   N6-(1,2-Dicarboxyethyl)-AMP <=> AMP + Fumarate  (cytosol)
   Genes: WP_092212383.1

19. Adenylosuccinate synthase, EC 6.3.4.4
   L-Aspartate + GTP + IMP => N6-(1,2-Dicarboxyethyl)-AMP + GDP + 2 H+ + Phosphate  (cytosol)
   Genes: WP_092210994.1

20. GMP reductase, EC 1.7.1.7
   GMP + 2 H+ + NADPH => IMP + NADP+ + Ammonium  (cytosol)
   Genes: WP_092210548.1

21. IMP dehydrogenase, EC 1.1.1.205
   H2O + IMP + NAD+ => H+ + NADH + Xanthosine 5'-phosphate  (cytosol)
   Genes: WP_092210253.1 or WP_092213168.1 or WP_092213820.1

22. GMP synthase, EC 6.3.5.2
   ATP + Ammonium + Xanthosine 5'-phosphate => AMP + GMP + 2 H+ + Diphosphate  (cytosol)
   Genes: WP_092209291.1 or WP_092209892.1

23. GMP synthase, EC 6.3.5.2
   ATP + L-Glutamine + H2O + Xanthosine 5'-phosphate => AMP + L-Glutamate + GMP + 2 H+ + Diphosphate  (cytosol)
   Genes: WP_092209291.1 or WP_092209892.1

Genes: WP_092212383.1, WP_092210994.1, WP_092210740.1, WP_092215536.1, WP_092215307.1, WP_092209966.1, WP_092212268.1, WP_092207358.1, WP_092215549.1, WP_092210390.1, WP_092210698.1, WP_092215309.1, WP_092214087.1, WP_092215823.1, WP_092207664.1, WP_092210548.1, WP_092209291.1, WP_092209892.1, WP_092210253.1, WP_092213168.1, WP_092213820.1, WP_092209642.1, WP_092213480.1, WP_092208111.1, WP_092207665.1, WP_092213874.1, WP_092211038.1, WP_092207663.1

Subsystem: Purine and Pyrimidine Biosynthesis